Pyridoxal 5'-phosphate salvage in Yoonia ponticola

Class: Cofactor metabolism. Proteins placed by automatic annotation (unreviewed entries).

Sub-pathway: pyridoxal 5'-phosphate from pyridoxine 5'-phosphate
Step 1 of 1: pyridoxal 5'-phosphate synthase (EC 1.4.3.5). Genes: pdxH (FHS72_001294, A0A7W9BK14)
  pyridoxine 5'-phosphate + O2 = pyridoxal 5'-phosphate + H2O2 [RHEA:15149]
  pyridoxamine 5'-phosphate + O2 + H2O = pyridoxal 5'-phosphate + H2O2 + NH4(+) [RHEA:15817]
